Pathway: Butanoate metabolism - Bulleidia sp. zg-1006
KEGG pathway bull00650
Organism: Bulleidia sp. zg-1006 (Prokaryotes > Bacteria > other Bacillota > Bulleidia)
The steps and any description are KEGG's general ones. This genome's genes are matched to them by orthology.
Class: Metabolism > Carbohydrate metabolism

## Reactions
- Pyruvate => Acetyl-CoA. Acetyl-CoA + Formate <=> CoA + Pyruvate (R00212, EC 2.3.1.54). Catalysed by formate C-acetyltransferase: pflB (JOS54_07470).
- Pyruvate => Acetyl-CoA. 2 Reduced ferredoxin + Acetyl-CoA + CO2 + 2 H+ <=> 2 Oxidized ferredoxin + Pyruvate + CoA (R01196, EC 1.2.7.1). Catalysed by pyruvate-ferredoxin/flavodoxin oxidoreductase: nifJ (JOS54_04560).
- Butanal => Butanoyl-CoA. Butanal + CoA + NAD+ <=> Butanoyl-CoA + NADH + H+ (R01172, EC 1.2.1.10). Catalysed by acetaldehyde dehydrogenase / alcohol dehydrogenase: adhE (JOS54_04900).
- (S)-3-Hydroxybutanoyl-CoA <=> Acetoacetyl-CoA. (S)-3-Hydroxybutanoyl-CoA + NAD+ <=> Acetoacetyl-CoA + NADH + H+ (R01975, EC 1.1.1.35). Catalysed by 3-hydroxyacyl-CoA dehydrogenase: JOS54_05065.
